# Monobactam biosynthesis - Nitrospira moscoviensis
KEGG pathway nmv00261
Organism: Nitrospira moscoviensis (Prokaryotes > Bacteria > Nitrospirota > Nitrospira)
Projected from a reference pathway through KEGG orthologs, so not all of it need apply to this organism.
Class: Metabolism > Biosynthesis of other secondary metabolites

Monobactams are beta-lactam antibiotics containing a monocyclic beta-lactam nucleus, which is structurally different from penicillin and cephalosporin core structures with another fused ring. This diagram shows biosynthesis of nocardicin A, a naturally occurring monobactam, via the pentapeptide formed by condensation of L-4-hydroxyphenylglycine (L-pHPG), L-arginine and L-serine. Other naturally occurring monobactams are also shown but the biosynthetic pathway is not yet fully characterized. Sulfazecin and other 3-aminomonobactamic acid derivatives are derived from serine or threonine, and tabtoxinine-beta-lactam is a phytotoxin. Aztreonam, a synthetic monobactam originally isolated as SQ 26,180 from Chromobacterium violaceum, is the first clinically used monobactam.

Reactions
  L-Aspartate => 4-Phospho-L-aspartate. ATP + L-Aspartate <=> ADP + 4-Phospho-L-aspartate (R00480, EC 2.7.2.4). Catalysed by aspartate kinase: lysC (NITMOv2_4465).
  Sulfate => Adenylyl sulfate. ATP + Sulfate <=> Diphosphate + Adenylyl sulfate (R00529, EC 2.7.7.4). Catalysed by bifunctional enzyme CysN/CysC: cysNC (NITMOv2_0338); sulfate adenylyltransferase subunit 2: cysD (NITMOv2_0337), cysD (NITMOv2_2964), cysD (NITMOv2_3281).
  Pyruvate + L-Aspartate 4-semialdehyde => (2S,4S)-4-Hydroxy-2,3,4,5-tetrahydrodipicolinate. L-Aspartate 4-semialdehyde + Pyruvate <=> (2S,4S)-4-Hydroxy-2,3,4,5-tetrahydrodipicolinate + H2O (R10147, EC 4.3.3.7). Catalysed by 4-hydroxy-tetrahydrodipicolinate synthase: dapA (NITMOv2_0406).
  (2S,4S)-4-Hydroxy-2,3,4,5-tetrahydrodipicolinate => 2,3,4,5-Tetrahydrodipicolinate. 2,3,4,5-Tetrahydrodipicolinate + NAD+ + H2O <=> (2S,4S)-4-Hydroxy-2,3,4,5-tetrahydrodipicolinate + NADH + H+ (R04198, EC 1.17.1.8). Catalysed by 4-hydroxy-tetrahydrodipicolinate reductase: dapB (NITMOv2_0407).
  (2S,4S)-4-Hydroxy-2,3,4,5-tetrahydrodipicolinate => 2,3,4,5-Tetrahydrodipicolinate. 2,3,4,5-Tetrahydrodipicolinate + NADP+ + H2O <=> (2S,4S)-4-Hydroxy-2,3,4,5-tetrahydrodipicolinate + NADPH + H+ (R04199, EC 1.17.1.8). Catalysed by 4-hydroxy-tetrahydrodipicolinate reductase: dapB.

Other genes on the map
  asd (NITMOv2_0862): Aspartate-semialdehyde dehydrogenase [K00133; EC 1.2.1.11]

Compounds on the reference map, across all species
S-Adenosyl-L-methionine; Pyruvate; L-Aspartate; Sulfate; L-Arginine; L-Serine; L-Tyrosine; L-Threonine; Adenylyl sulfate; L-Aspartate 4-semialdehyde; Isonocardicin A; 3-(4-Hydroxyphenyl)pyruvate; Nocardicin E; Nocardicin A; 4-Phospho-L-aspartate; (S)-4-Hydroxymandelate; 4-Hydroxyphenylglyoxylate; 2,3,4,5-Tetrahydrodipicolinate; N-Acetyl-L-2-amino-6-oxopimelate; L-4-Hydroxyphenylglycine; SQ 26180; Nocardicin C; Isonocardicin C; Nocardicin G; (2S,4S)-4-Hydroxy-2,3,4,5-tetrahydrodipicolinate; C20911; C20912; C20913; C20914; C20915; C20916; Tabtoxin; Tabtoxinine-beta-lactam; Isotabtoxin; Tabtoxinine-delta-lactam; N1-Acetyl-tabtoxinine-beta-lactam; Sulfazecin; MM 42842; 3alpha-Hydroxy-3-aminoacylmonobactamic acid

Related pathways
  Alanine, aspartate and glutamate metabolism; Glycine, serine and threonine metabolism; Lysine biosynthesis; Phenylalanine, tyrosine and tryptophan biosynthesis
